Organism: Triticum turgidum
Source: MapMan bin assignment (PLAZA 5.0)

Component APC1 (2):
TRITD1Av1G144190, TRITD1Bv1G136260

Component APC4 (1):
TRITD6Bv1G201610

Component APC5 (1):
TRITD5Av1G008180

MapMan bin: Cell cycle organisation > mitosis and meiosis > metaphase to anaphase transition > Anaphase-Promoting Complex/Cyclosome (APC/C)-dependent ubiquitination > APC/C E3 ubiquitin protein ligase complex > platform subcomplex
Identifier: 13.3.3.1.1.1
Parent bin: Cell cycle organisation > mitosis and meiosis > metaphase to anaphase transition > Anaphase-Promoting Complex/Cyclosome (APC/C)-dependent ubiquitination > APC/C E3 ubiquitin protein ligase complex
Child terms with annotated genes: Cell cycle organisation > mitosis and meiosis > metaphase to anaphase transition > Anaphase-Promoting Complex/Cyclosome (APC/C)-dependent ubiquitination > APC/C E3 ubiquitin protein ligase complex > platform subcomplex > component APC1 (2); Cell cycle organisation > mitosis and meiosis > metaphase to anaphase transition > Anaphase-Promoting Complex/Cyclosome (APC/C)-dependent ubiquitination > APC/C E3 ubiquitin protein ligase complex > platform subcomplex > component APC4 (1); Cell cycle organisation > mitosis and meiosis > metaphase to anaphase transition > Anaphase-Promoting Complex/Cyclosome (APC/C)-dependent ubiquitination > APC/C E3 ubiquitin protein ligase complex > platform subcomplex > component APC5 (1)
